EMBL GEMs Rhizobium etli CFN 42: Valine, leucine and isoleucine degradation
Organism: Rhizobium etli CFN 42
7 reactions and 5 genes.
The model file names no subsystems; reactions are grouped by the subsystem or pathway that their identifiers have in BiGG, VMH, KEGG or MetaCyc, so a group may be only a fragment of its pathway.

1. 3-hydroxyacyl-CoA dehydratase (3-hydroxyisobutyryl-CoA) (mitochondria) (ECOAH12), EC 4.2.1.17
   H2O + 2-Methylprop-2-enoyl-CoA => (S)-3-Hydroxyisobutyryl-CoA  (cytosol)

2. 2 Methylprop 2 enoyl CoA  2 Methylbut 2 enoyl CoA (ECOAH9ir), EC 4.2.1.17
   H2O + Trans-2-Methylbut-2-enoyl-CoA <=> (S)-3-Hydroxy-2-methylbutyryl-CoA  (cytosol)

3. 3 hydroxyacyl CoA dehydrogenase  2 Methylacetoacetyl CoA (HACD9), EC 1.1.1.35
   NAD+ + (S)-3-Hydroxy-2-methylbutyryl-CoA <=> H+ + NADH + 2-Methyl-3-acetoacetyl-CoA  (cytosol)

4. 2-Methylacetyl-CoA thiolase (MACCOAT), EC 2.3.1.9
   CoA + 2-Methyl-3-acetoacetyl-CoA => Acetyl-CoA + Propanoyl-CoA  (cytosol)
   Genes: WP_011427205.1

5. 2-oxoisovalerate dehydrogenase (acylating; 4-methyl-2-oxopentaoate) (OIVD1r), EC 1.2.1.25
   4-Methyl-2-oxopentanoate + CoA + NAD+ => CO2 + NADH + Isovaleryl-CoA  (cytosol)
   Genes: WP_011427697.1 and WP_011427698.1 and WP_011427699.1 and WP_011427700.1

6. 2-oxoisovalerate dehydrogenase (acylating; 3-methyl-2-oxobutanoate) (OIVD2), EC 1.2.1.25
   3-Methyl-2-oxobutanoate + CoA + NAD+ => CO2 + NADH + Isobutyryl-CoA  (cytosol)
   Genes: WP_011427697.1 and WP_011427698.1 and WP_011427699.1 and WP_011427700.1

7. 2-oxoisovalerate dehydrogenase (acylating; 3-methyl-2-oxopentanoate) (OIVD3), EC 1.2.1.25
   (S)-3-Methyl-2-oxopentanoate + CoA + NAD+ => CO2 + NADH + 2-Methylbutanoyl-CoA  (cytosol)
   Genes: WP_011427697.1 and WP_011427698.1 and WP_011427699.1 and WP_011427700.1

Genes: WP_011427205.1, WP_011427697.1, WP_011427698.1, WP_011427699.1, WP_011427700.1